EMBL GEMs Rhodopirellula islandica K833: Threonine and Lysine Metabolism
Organism: Rhodopirellula islandica K833
11 reactions and 13 genes.
The model file names no subsystems; reactions are grouped by the subsystem or pathway that their identifiers have in BiGG, VMH, KEGG or MetaCyc, so a group may be only a fragment of its pathway.

- L-Aspartate + ATP <-> 4-Phospho-L-aspartate + ADP in the cytosol. Aspartate kinase (EC 2.7.2.4), encoded by WP_047815687.1.
- L-Aspartate 4-semialdehyde + Nicotinamide adenine dinucleotide phosphate + Phosphate <-> 4-Phospho-L-aspartate + H+ + Nicotinamide adenine dinucleotide phosphate - reduced in the cytosol. Aspartate-semialdehyde dehydrogenase (EC 1.2.1.11), encoded by WP_047814554.1.
- L-Allo-threonine + Nicotinamide adenine dinucleotide phosphate <-> L-2-Amino-3-oxobutanoate + H+ + Nicotinamide adenine dinucleotide phosphate - reduced in the cytosol. L-allo-threonine dehydrogenase (EC 1.1.1.381), encoded by WP_047812537.1 or WP_047816167.1.
- L-Homoserine + Nicotinamide adenine dinucleotide phosphate <-> L-Aspartate 4-semialdehyde + H+ + Nicotinamide adenine dinucleotide phosphate - reduced in the cytosol. Homoserine dehydrogenase (NADPH) (EC 1.1.1.3), encoded by WP_047815812.1.
- L-Aspartate 4-semialdehyde + Pyruvate -> 2,3-Dihydrodipicolinate + H+ + 2 H2O in the cytosol. Dihydrodipicolinate synthase, encoded by WP_047813873.1 or WP_047816198.1.
- 2,3-Dihydrodipicolinate + H+ + Nicotinamide adenine dinucleotide phosphate - reduced -> Nicotinamide adenine dinucleotide phosphate + 2,3,4,5-Tetrahydrodipicolinate in the cytosol. Dihydrodipicolinate reductase (NADPH) (EC 1.3.1.26), encoded by WP_083434799.1.
- H2O + Succinyl-CoA + 2,3,4,5-Tetrahydrodipicolinate -> Coenzyme A + N-Succinyl-2-L-amino-6-oxoheptanedioate in the cytosol. Tetrahydrodipicolinate succinylase (EC 2.3.1.117), encoded by WP_047816610.1.
- 2-Oxoglutarate + N-Succinyl-LL-2,6-diaminoheptanedioate <-> L-Glutamate + N-Succinyl-2-L-amino-6-oxoheptanedioate in the cytosol. Succinyldiaminopimelate transaminase (EC 2.6.1.17), encoded by WP_047815845.1 or WP_047816779.1.
- H2O + N-Succinyl-LL-2,6-diaminoheptanedioate -> LL-2,6-Diaminoheptanedioate + Succinate in the cytosol. Succinyl-diaminopimelate desuccinylase (EC 3.5.1.18), encoded by WP_047816044.1.
- LL-2,6-Diaminoheptanedioate <-> Meso-2,6-Diaminoheptanedioate in the cytosol. Diaminopimelate epimerase (EC 5.1.1.7), no gene assigned.
- Meso-2,6-Diaminoheptanedioate + H+ -> CO2 + L-Lysine in the cytosol. Diaminopimelate decarboxylase (EC 4.1.1.20), encoded by WP_047812289.1.

Genes: WP_047814554.1, WP_047815687.1, WP_047812537.1, WP_047816167.1, WP_047812289.1, WP_083434799.1, WP_047813873.1, WP_047816198.1, WP_047815812.1, WP_047816044.1, WP_047815845.1, WP_047816779.1, WP_047816610.1